# Glycosaminoglycan biosynthesis - keratan sulfate - Neogale vison (American mink)
KEGG pathway nvs00533
Organism: Neogale vison (American mink) (Eukaryotes > Animals > Mammals > Carnivora)
The steps and any description are KEGG's general ones. This genome's genes are matched to them by orthology.
Class: Metabolism > Glycan biosynthesis and metabolism

## Genes
- FUT8 (122893970): alpha-(1,6)-fucosyltransferase [K00717; EC 2.4.1.68]
- 122903972: LOW QUALITY PROTEIN: N-acetyllactosaminide beta-1,3-N-acetylglucosaminyltransferase 2-like [K00741; EC 2.4.1.149]
- B3GNT2 (122916515): N-acetyllactosaminide beta-1,3-N-acetylglucosaminyltransferase 2 [K00741; EC 2.4.1.149]
- ST3GAL1 (122904284): CMP-N-acetylneuraminate-beta-galactosamide- alpha-2,3-sialyltransferase 1 [K00780; EC 2.4.3.2, 2.4.3.4]
- ST3GAL3 (122899866): CMP-N-acetylneuraminate-beta-1,4-galactoside alpha-2,3-sialyltransferase isoform X1 [K00781; EC 2.4.3.6]
- CHST1 (122912868): carbohydrate sulfotransferase 1 [K01022; EC 2.8.2.21]
- ST3GAL2 (122911254): CMP-N-acetylneuraminate-beta-galactosamide- alpha-2,3-sialyltransferase 2 [K03368; EC 2.4.3.2, 2.4.3.4]
- CHST2 (122908571): carbohydrate sulfotransferase 2 [K04745; EC 2.8.2.-]
- CHST4 (122911269): carbohydrate sulfotransferase 4 [K04746; EC 2.8.2.-]
- B4GALT1 (122917530): beta-1,4-galactosyltransferase 1 [K07966; EC 2.4.1.22, 2.4.1.90, 2.4.1.38, 2.4.1.-]
- B4GALT2 (122899873): beta-1,4-galactosyltransferase 2 isoform X1 [K07967; EC 2.4.1.22, 2.4.1.90, 2.4.1.38, 2.4.1.-]
- 122911724: beta-1,4-galactosyltransferase 3-like isoform X1 [K07968; EC 2.4.1.90, 2.4.1.38, 2.4.1.-]
- B4GALT3 (122918371): beta-1,4-galactosyltransferase 3 [K07968; EC 2.4.1.90, 2.4.1.38, 2.4.1.-]
- B4GALT4 (122908528): beta-1,4-galactosyltransferase 4 isoform X1 [K07969; EC 2.4.1.90, 2.4.1.275, 2.4.1.-]
- B3GNT7 (122902407): UDP-GlcNAc:betaGal beta-1,3-N-acetylglucosaminyltransferase 7 [K09664; EC 2.4.1.-]
- 122911229: carbohydrate sulfotransferase 6 [K09671; EC 2.8.2.-]
